A KEGG organism pathway
Organism: Actinomyces sp. Chiba101 (Prokaryotes > Bacteria > Actinomycetota > Actinomyces)
The steps and any description are KEGG's general ones. This genome's genes are matched to them by orthology.

Reaction sequence 1
1) 3-Phospho-D-glycerate => 3-Phosphonooxypyruvate. 3-Phospho-D-glycerate + NAD+ <=> 3-Phosphonooxypyruvate + NADH + H+ (R01513, EC 1.1.1.95). Catalysed by D-3-phosphoglycerate dehydrogenase / 2-oxoglutarate reductase: CHIBA101_2399.
2) 3-Phosphonooxypyruvate => O-Phospho-L-serine. O-Phospho-L-serine + 2-Oxoglutarate <=> 3-Phosphonooxypyruvate + L-Glutamate (R04173, EC 2.6.1.52). Catalysed by phosphoserine aminotransferase: CHIBA101_2400.
3) O-Phospho-L-serine => L-Serine. O-Phospho-L-serine + H2O <=> L-Serine + Orthophosphate (R00582, EC 3.1.3.3). Catalysed by phosphoserine phosphatase: CHIBA101_1074.

Reaction sequence 2 (genes listed for only part of it)
1) D-Ribulose 5-phosphate + Formaldehyde => D-arabino-Hex-3-ulose 6-phosphate. Reaction R05338. No gene is listed for this step.
2) D-arabino-Hex-3-ulose 6-phosphate => D-Fructose 6-phosphate. Reaction R05339. No gene is listed for this step.
3) D-Fructose 6-phosphate => D-Fructose 1,6-bisphosphate. ATP + D-Fructose 6-phosphate <=> ADP + D-Fructose 1,6-bisphosphate (R00756, EC 2.7.1.11). Catalysed by 6-phosphofructokinase 1: CHIBA101_1822.
4) D-Fructose 1,6-bisphosphate <=> D-Glyceraldehyde 3-phosphate. D-Fructose 1,6-bisphosphate <=> Glycerone phosphate + D-Glyceraldehyde 3-phosphate (R01068, EC 4.1.2.13). Catalysed by fructose-bisphosphate aldolase, class I: CHIBA101_0058; fructose-bisphosphate aldolase, class II: CHIBA101_0344.

Further reactions
  Glycine => L-Serine. 5,10-Methylenetetrahydrofolate + Glycine + H2O <=> Tetrahydrofolate + L-Serine (R00945, EC 2.1.2.1). Catalysed by glycine hydroxymethyltransferase: CHIBA101_0732.
  2-Phospho-D-glycerate <=> Phosphoenolpyruvate. 2-Phospho-D-glycerate <=> Phosphoenolpyruvate + H2O (R00658, EC 4.2.1.11). Catalysed by enolase 1/2/3: CHIBA101_2141.
  Oxaloacetate => (S)-Malate. (S)-Malate + NAD+ <=> Oxaloacetate + NADH + H+ (R00342, EC 1.1.1.37). Catalysed by malate dehydrogenase: CHIBA101_0785.
  Acetate <=> Acetyl phosphate. ATP + Acetate <=> ADP + Acetyl phosphate (R00315, EC 2.7.2.1). Catalysed by acetate kinase: CHIBA101_0655.
  Acetyl phosphate <=> Acetyl-CoA. Acetyl-CoA + Orthophosphate <=> CoA + Acetyl phosphate (R00230, EC 2.3.1.8). Catalysed by phosphate acetyltransferase: CHIBA101_0656.
  (2R)-3-Sulfolactate => 3-Sulfopyruvate. (2R)-3-Sulfolactate + NAD+ <=> 3-Sulfopyruvate + NADH + H+ (R07136, EC 1.1.1.37). Catalysed by malate dehydrogenase: CHIBA101_0785.
  L-Serine => 5,10-Methylenetetrahydromethanopterin. L-Serine + 5,6,7,8-Tetrahydromethanopterin <=> 5,10-Methylenetetrahydromethanopterin + Glycine + H2O (R09099, EC 2.1.2.1). Catalysed by glycine hydroxymethyltransferase: CHIBA101_0732.
  2-Phospho-D-glycerate <=> 3-Phospho-D-glycerate (R01518, EC 5.4.2.11). Catalysed by 2,3-bisphosphoglycerate-dependent phosphoglycerate mutase: CHIBA101_0282.

The pathway described above: Methane metabolism - Actinomyces sp. Chiba101
KEGG pathway actc00680
Class: Metabolism > Energy metabolism

Modules complete in this genome
  Serine biosynthesis, glycerate-3P => serine (M00020)
